Chromatin organisation > chromatin remodeling complexes > additional core components > BAF47/INI1 component
Chondrus crispus, MapMan bin assignment (Mercator4 X4, Ensembl Plants 39)

Identifier: 12.4.2.3
Parent bin: Chromatin organisation > chromatin remodeling complexes > additional core components

Genes assigned to this bin (1):
- CHC_T00007534001 (hypothetical protein)
